One subsystem of EMBL GEMs Desulfoluna spongiiphila AA1, a genome-scale metabolic model of Desulfoluna spongiiphila AA1: 5 reactions and 7 genes.
The model file names no subsystems; reactions are grouped by the subsystem or pathway that their identifiers have in BiGG, VMH, KEGG or MetaCyc, so a group may be only a fragment of its pathway.

- L-Malate + NAD+ → CO2 + NADH + Pyruvate in the cytosol. Malic enzyme (NAD) (EC 1.1.1.39), encoded by WP_092210345.1 or WP_092210434.1 or WP_092212952.1.
- L-Malate + NADP+ → CO2 + NADPH + Pyruvate in the cytosol. Malic enzyme (NADP) (EC 1.1.1.40), encoded by WP_092209278.1 or WP_092210345.1 or WP_092210434.1.
- H2O + Diphosphate → H+ + 2 Phosphate in the cytosol. Inorganic diphosphatase (EC 3.6.1.1), encoded by WP_092211405.1 or WP_092213168.1.
- H2O + Inorganic triphosphate → H+ + Phosphate + Diphosphate in the cytosol. Inorganic triphosphatase (EC 3.6.1.25), encoded by WP_092213168.1.
- ATP + Oxaloacetate → ADP + CO2 + Phosphoenolpyruvate in the cytosol. Phosphoenolpyruvate carboxykinase (EC 4.1.1.49), encoded by WP_092211434.1.

Subsystem: Anaplerotic Reactions